Clusters of the STRING functional association network
Organism: Diploscapter pachys
Each line gives the genes, then the name.

WR25_18671 (TPR_REGION domain-containing protein); WR25_10793 (Uncharacterized protein); WR25_21261 (BBS1 domain-containing protein); WR25_04386 (Bardet-Biedl syndrome 2 protein homolog); WR25_11417 (BBS1 domain-containing protein); WR25_27050 (TPR_REGION domain-containing protein); WR25_22579 (BTB domain-containing protein); WR25_17570 (Uncharacterized protein); WR25_18296 (Uncharacterized protein); WR25_21881 (TPR_REGION domain-containing protein); WR25_20244 (Uncharacterized protein) -> BBSome, and Pericentriolar material
WR25_18671 (TPR_REGION domain-containing protein); WR25_10793 (Uncharacterized protein); WR25_21261 (BBS1 domain-containing protein); WR25_04386 (Bardet-Biedl syndrome 2 protein homolog); WR25_20244 (Uncharacterized protein) -> BBSome
WR25_11130 (Kinesin-like protein); WR25_24532 (Uncharacterized protein); WR25_01074 (Uncharacterized protein); WR25_14160 (Uncharacterized protein); WR25_22918 (AMP-binding domain-containing protein) -> Acylglycerol homeostasis, and Homeostasis of number of cells within a tissue
WR25_04985 (Uncharacterized protein); WR25_12390 (PH domain-containing protein); WR25_24602 (Uncharacterized protein); WR25_07121 (Protein-tyrosine sulfotransferase); WR25_00679 (Uncharacterized protein); WR25_25831 (Uncharacterized protein); WR25_16168 (Uncharacterized protein); WR25_08001 (Mitochondrial Rho GTPase); WR25_00640 (Uncharacterized protein); WR25_10522 (HAP1 N-terminal domain-containing protein); WR25_13119 (Uncharacterized protein); WR25_15271 (Casein kinase II subunit beta); WR25_19000 (ACB domain-containing protein); WR25_19170 (Uncharacterized protein); WR25_10901 (Uncharacterized protein); WR25_17693 (Uncharacterized protein); WR25_08403 (Methyltransf_21 domain-containing protein); WR25_07634 (Uncharacterized protein); WR25_03830 (Uncharacterized protein); WR25_03829 (Uncharacterized protein); WR25_06921 (Uncharacterized protein); WR25_06922 (Uncharacterized protein); WR25_09237 (Protein-tyrosine sulfotransferase); WR25_16559 (Uncharacterized protein); WR25_24154 (Kinesin-like protein); WR25_00350 (Uncharacterized protein); WR25_04737 (Uncharacterized protein); WR25_17313 (Uncharacterized protein); WR25_17322 (Uncharacterized protein); WR25_19805 (RH1 domain-containing protein); WR25_00003 (Uncharacterized protein); WR25_12903 (Protein-tyrosine sulfotransferase); WR25_07005 (Uncharacterized protein); WR25_12454 (Uncharacterized protein); WR25_12453 (Uncharacterized protein); WR25_09100 (Kinesin-like protein); WR25_17767 (Kinesin-like protein); WR25_08928 (Protein-tyrosine sulfotransferase); WR25_13896 (Uncharacterized protein) -> Mixed, incl. Synaptic vesicle transport, and Positive regulation of protein localization to cell periphery
WR25_04985 (Uncharacterized protein); WR25_07121 (Protein-tyrosine sulfotransferase); WR25_00679 (Uncharacterized protein); WR25_08403 (Methyltransf_21 domain-containing protein); WR25_07634 (Uncharacterized protein); WR25_03830 (Uncharacterized protein); WR25_03829 (Uncharacterized protein); WR25_06921 (Uncharacterized protein); WR25_06922 (Uncharacterized protein); WR25_09237 (Protein-tyrosine sulfotransferase); WR25_04737 (Uncharacterized protein); WR25_17313 (Uncharacterized protein); WR25_00003 (Uncharacterized protein); WR25_12903 (Protein-tyrosine sulfotransferase); WR25_12454 (Uncharacterized protein); WR25_12453 (Uncharacterized protein); WR25_08928 (Protein-tyrosine sulfotransferase); WR25_13896 (Uncharacterized protein) -> Mixed, incl. Protein sulfation, and Cell septum
WR25_04985 (Uncharacterized protein); WR25_00679 (Uncharacterized protein); WR25_07634 (Uncharacterized protein); WR25_03830 (Uncharacterized protein); WR25_03829 (Uncharacterized protein); WR25_06921 (Uncharacterized protein); WR25_09237 (Protein-tyrosine sulfotransferase); WR25_04737 (Uncharacterized protein); WR25_17313 (Uncharacterized protein); WR25_12454 (Uncharacterized protein); WR25_12453 (Uncharacterized protein); WR25_08928 (Protein-tyrosine sulfotransferase); WR25_13896 (Uncharacterized protein) -> Mixed, incl. Ribosomal L27 protein, and Protein sulfation
WR25_00679 (Uncharacterized protein); WR25_03830 (Uncharacterized protein); WR25_09237 (Protein-tyrosine sulfotransferase); WR25_17313 (Uncharacterized protein); WR25_12453 (Uncharacterized protein) -> Mixed, incl. Ribosomal L27 protein, and Protein sulfation
WR25_06921 (Uncharacterized protein); WR25_04737 (Uncharacterized protein); WR25_12454 (Uncharacterized protein); WR25_08928 (Protein-tyrosine sulfotransferase); WR25_13896 (Uncharacterized protein) -> Mixed, incl. Chitin synthase, and Protein sulfation
WR25_07121 (Protein-tyrosine sulfotransferase); WR25_08403 (Methyltransf_21 domain-containing protein); WR25_06922 (Uncharacterized protein); WR25_00003 (Uncharacterized protein); WR25_12903 (Protein-tyrosine sulfotransferase) -> Protein sulfation, and Rim-like
WR25_12390 (PH domain-containing protein); WR25_24602 (Uncharacterized protein); WR25_25831 (Uncharacterized protein); WR25_16168 (Uncharacterized protein); WR25_08001 (Mitochondrial Rho GTPase); WR25_10522 (HAP1 N-terminal domain-containing protein); WR25_13119 (Uncharacterized protein); WR25_15271 (Casein kinase II subunit beta); WR25_19170 (Uncharacterized protein); WR25_10901 (Uncharacterized protein); WR25_17693 (Uncharacterized protein); WR25_16559 (Uncharacterized protein); WR25_24154 (Kinesin-like protein); WR25_17322 (Uncharacterized protein); WR25_19805 (RH1 domain-containing protein); WR25_07005 (Uncharacterized protein); WR25_09100 (Kinesin-like protein); WR25_17767 (Kinesin-like protein) -> Synaptic vesicle transport, and Positive regulation of phospholipid biosynthetic process
WR25_12390 (PH domain-containing protein); WR25_24602 (Uncharacterized protein); WR25_25831 (Uncharacterized protein); WR25_08001 (Mitochondrial Rho GTPase); WR25_10522 (HAP1 N-terminal domain-containing protein); WR25_13119 (Uncharacterized protein); WR25_15271 (Casein kinase II subunit beta); WR25_17693 (Uncharacterized protein); WR25_24154 (Kinesin-like protein); WR25_07005 (Uncharacterized protein); WR25_09100 (Kinesin-like protein); WR25_17767 (Kinesin-like protein) -> Mixed, incl. Kinesin I complex, and Tau protein binding
WR25_24602 (Uncharacterized protein); WR25_13119 (Uncharacterized protein); WR25_15271 (Casein kinase II subunit beta); WR25_17693 (Uncharacterized protein); WR25_07005 (Uncharacterized protein); WR25_09100 (Kinesin-like protein); WR25_17767 (Kinesin-like protein) -> Kinesin I complex, and Protein kinase CK2 complex
WR25_16168 (Uncharacterized protein); WR25_19170 (Uncharacterized protein); WR25_10901 (Uncharacterized protein); WR25_16559 (Uncharacterized protein); WR25_17322 (Uncharacterized protein); WR25_19805 (RH1 domain-containing protein) -> JNK-interacting protein 3/4, and Positive regulation of phospholipid biosynthetic process
WR25_13970 (ATPase ASNA1 homolog); WR25_03523 (Uncharacterized protein); WR25_18559 (Uncharacterized protein); WR25_18897 (Uncharacterized protein); WR25_07953 (Uncharacterized protein); WR25_08939 (Arsenical pump-driving ATPase); WR25_12194 (Uncharacterized protein) -> Insertion of tail-anchored proteins into the endoplasmic reticulum membrane
WR25_13726 (Proteasome subunit beta); WR25_05108 (PCI domain-containing protein); WR25_08816 (PCI domain-containing protein); WR25_14716 (AAA domain-containing protein); WR25_10772 (AAA domain-containing protein); WR25_21401 (Uncharacterized protein); WR25_15655 (Proteasome endopeptidase complex); WR25_21453 (Proteasome endopeptidase complex); WR25_18128 (AAA domain-containing protein); WR25_12105 (Proteasome subunit alpha type); WR25_10425 (Proteasome subunit beta); WR25_19852 (26S proteasome non-ATPase regulatory subunit 2); WR25_01431 (Proteasome subunit alpha type); WR25_02731 (Proteasome subunit alpha type); WR25_12552 (MPN domain-containing protein); WR25_13287 (Proteasome subunit beta); WR25_01639 (Proteasome subunit alpha type); WR25_24032 (AAA domain-containing protein); WR25_10501 (Uncharacterized protein); WR25_19500 (PCI domain-containing protein); WR25_09680 (AAA domain-containing protein); WR25_02633 (Proteasome endopeptidase complex); WR25_05905 (26S proteasome non-ATPase regulatory subunit 2); WR25_25218 (Proteasome subunit beta); WR25_14322 (Ubiquitin carboxyl-terminal hydrolase); WR25_12009 (RPN6_N domain-containing protein); WR25_17821 (Proteasome endopeptidase complex); WR25_13662 (Uncharacterized protein); WR25_18750 (PCI domain-containing protein); WR25_02558 (VWFA domain-containing protein); WR25_01996 (AAA domain-containing protein); WR25_22936 (Proteasome subunit alpha type); WR25_17307 (RPN13_C domain-containing protein); WR25_27000 (Proteasome endopeptidase complex); WR25_18444 (RPN6_N domain-containing protein); WR25_16588 (AAA domain-containing protein); WR25_16587 (PCI domain-containing protein); WR25_19820 (RPN13_C domain-containing protein); WR25_17162 (PCI domain-containing protein); WR25_22351 (AAA domain-containing protein); WR25_18657 (AAA domain-containing protein); WR25_03388 (26S proteasome non-ATPase regulatory subunit 1); WR25_07076 (Pr_beta_C domain-containing protein); WR25_12071 (AAA domain-containing protein); WR25_22624 (Proteasome endopeptidase complex); WR25_12070 (PCI domain-containing protein); WR25_27146 (Proteasome subunit beta); WR25_06245 (PCI domain-containing protein); WR25_04865 (Proteasome endopeptidase complex); WR25_19246 (AAA domain-containing protein); WR25_19924 (Proteasome subunit alpha type); WR25_16835 (Uncharacterized protein); WR25_21896 (MPN domain-containing protein); WR25_16836 (Pr_beta_C domain-containing protein); WR25_10883 (Proteasome subunit beta); WR25_10889 (PCI domain-containing protein); WR25_18986 (PCI domain-containing protein); WR25_15608 (Uncharacterized protein) -> Proteasome complex
WR25_08816 (PCI domain-containing protein); WR25_21401 (Uncharacterized protein); WR25_18128 (AAA domain-containing protein); WR25_10425 (Proteasome subunit beta); WR25_02731 (Proteasome subunit alpha type); WR25_12552 (MPN domain-containing protein); WR25_13287 (Proteasome subunit beta); WR25_01639 (Proteasome subunit alpha type); WR25_24032 (AAA domain-containing protein); WR25_19500 (PCI domain-containing protein); WR25_09680 (AAA domain-containing protein); WR25_02633 (Proteasome endopeptidase complex); WR25_05905 (26S proteasome non-ATPase regulatory subunit 2); WR25_17821 (Proteasome endopeptidase complex); WR25_18750 (PCI domain-containing protein); WR25_17307 (RPN13_C domain-containing protein); WR25_27000 (Proteasome endopeptidase complex); WR25_18444 (RPN6_N domain-containing protein); WR25_16588 (AAA domain-containing protein); WR25_22351 (AAA domain-containing protein); WR25_18657 (AAA domain-containing protein); WR25_03388 (26S proteasome non-ATPase regulatory subunit 1); WR25_07076 (Pr_beta_C domain-containing protein); WR25_22624 (Proteasome endopeptidase complex); WR25_12070 (PCI domain-containing protein); WR25_19924 (Proteasome subunit alpha type); WR25_21896 (MPN domain-containing protein); WR25_16836 (Pr_beta_C domain-containing protein); WR25_10883 (Proteasome subunit beta); WR25_10889 (PCI domain-containing protein); WR25_18986 (PCI domain-containing protein) -> Regulation of ornithine decarboxylase (ODC)
WR25_21401 (Uncharacterized protein); WR25_18128 (AAA domain-containing protein); WR25_10425 (Proteasome subunit beta); WR25_02731 (Proteasome subunit alpha type); WR25_12552 (MPN domain-containing protein); WR25_13287 (Proteasome subunit beta); WR25_01639 (Proteasome subunit alpha type); WR25_24032 (AAA domain-containing protein); WR25_19500 (PCI domain-containing protein); WR25_09680 (AAA domain-containing protein); WR25_02633 (Proteasome endopeptidase complex); WR25_05905 (26S proteasome non-ATPase regulatory subunit 2); WR25_17821 (Proteasome endopeptidase complex); WR25_17307 (RPN13_C domain-containing protein); WR25_27000 (Proteasome endopeptidase complex); WR25_18444 (RPN6_N domain-containing protein); WR25_16588 (AAA domain-containing protein); WR25_22351 (AAA domain-containing protein); WR25_18657 (AAA domain-containing protein); WR25_03388 (26S proteasome non-ATPase regulatory subunit 1); WR25_19924 (Proteasome subunit alpha type); WR25_16836 (Pr_beta_C domain-containing protein); WR25_10883 (Proteasome subunit beta); WR25_10889 (PCI domain-containing protein); WR25_18986 (PCI domain-containing protein) -> Regulation of ornithine decarboxylase (ODC)
WR25_21401 (Uncharacterized protein); WR25_18128 (AAA domain-containing protein); WR25_24032 (AAA domain-containing protein); WR25_19500 (PCI domain-containing protein); WR25_09680 (AAA domain-containing protein); WR25_16588 (AAA domain-containing protein); WR25_22351 (AAA domain-containing protein); WR25_18657 (AAA domain-containing protein); WR25_03388 (26S proteasome non-ATPase regulatory subunit 1); WR25_10889 (PCI domain-containing protein); WR25_18986 (PCI domain-containing protein) -> 26S proteasome regulatory subunit P45-like, and 26S proteasome regulatory subunit, C-terminal
WR25_18128 (AAA domain-containing protein); WR25_24032 (AAA domain-containing protein); WR25_19500 (PCI domain-containing protein); WR25_09680 (AAA domain-containing protein); WR25_22351 (AAA domain-containing protein); WR25_18657 (AAA domain-containing protein) -> 26S proteasome regulatory subunit P45-like
WR25_10425 (Proteasome subunit beta); WR25_02633 (Proteasome endopeptidase complex); WR25_17821 (Proteasome endopeptidase complex); WR25_27000 (Proteasome endopeptidase complex); WR25_19924 (Proteasome subunit alpha type); WR25_10883 (Proteasome subunit beta) -> Threonine protease
WR25_08816 (PCI domain-containing protein); WR25_18750 (PCI domain-containing protein); WR25_07076 (Pr_beta_C domain-containing protein); WR25_22624 (Proteasome endopeptidase complex); WR25_12070 (PCI domain-containing protein); WR25_21896 (MPN domain-containing protein) -> Mixed, incl. SGS domain , and Proteasome beta subunits C terminal
WR25_13726 (Proteasome subunit beta); WR25_05108 (PCI domain-containing protein); WR25_14716 (AAA domain-containing protein); WR25_10772 (AAA domain-containing protein); WR25_15655 (Proteasome endopeptidase complex); WR25_21453 (Proteasome endopeptidase complex); WR25_12105 (Proteasome subunit alpha type); WR25_19852 (26S proteasome non-ATPase regulatory subunit 2); WR25_01431 (Proteasome subunit alpha type); WR25_10501 (Uncharacterized protein); WR25_25218 (Proteasome subunit beta); WR25_14322 (Ubiquitin carboxyl-terminal hydrolase); WR25_13662 (Uncharacterized protein); WR25_02558 (VWFA domain-containing protein); WR25_01996 (AAA domain-containing protein); WR25_22936 (Proteasome subunit alpha type); WR25_16587 (PCI domain-containing protein); WR25_19820 (RPN13_C domain-containing protein); WR25_17162 (PCI domain-containing protein); WR25_12071 (AAA domain-containing protein); WR25_27146 (Proteasome subunit beta); WR25_06245 (PCI domain-containing protein); WR25_04865 (Proteasome endopeptidase complex); WR25_19246 (AAA domain-containing protein); WR25_16835 (Uncharacterized protein); WR25_15608 (Uncharacterized protein) -> Proteasome complex
WR25_05108 (PCI domain-containing protein); WR25_14716 (AAA domain-containing protein); WR25_10772 (AAA domain-containing protein); WR25_19852 (26S proteasome non-ATPase regulatory subunit 2); WR25_01431 (Proteasome subunit alpha type); WR25_14322 (Ubiquitin carboxyl-terminal hydrolase); WR25_02558 (VWFA domain-containing protein); WR25_01996 (AAA domain-containing protein); WR25_16587 (PCI domain-containing protein); WR25_19820 (RPN13_C domain-containing protein); WR25_17162 (PCI domain-containing protein); WR25_12071 (AAA domain-containing protein); WR25_06245 (PCI domain-containing protein); WR25_19246 (AAA domain-containing protein); WR25_15608 (Uncharacterized protein) -> Proteasome regulatory particle
WR25_05108 (PCI domain-containing protein); WR25_10772 (AAA domain-containing protein); WR25_01431 (Proteasome subunit alpha type); WR25_14322 (Ubiquitin carboxyl-terminal hydrolase); WR25_02558 (VWFA domain-containing protein); WR25_16587 (PCI domain-containing protein); WR25_17162 (PCI domain-containing protein); WR25_12071 (AAA domain-containing protein); WR25_06245 (PCI domain-containing protein); WR25_15608 (Uncharacterized protein) -> Proteasome regulatory particle
WR25_10772 (AAA domain-containing protein); WR25_01431 (Proteasome subunit alpha type); WR25_14322 (Ubiquitin carboxyl-terminal hydrolase); WR25_02558 (VWFA domain-containing protein); WR25_16587 (PCI domain-containing protein) -> Mixed, incl. Protein FRG1, and 26S proteasome non-ATPase regulatory subunit Rpn12
WR25_13726 (Proteasome subunit beta); WR25_15655 (Proteasome endopeptidase complex); WR25_21453 (Proteasome endopeptidase complex); WR25_12105 (Proteasome subunit alpha type); WR25_10501 (Uncharacterized protein); WR25_25218 (Proteasome subunit beta); WR25_13662 (Uncharacterized protein); WR25_22936 (Proteasome subunit alpha type); WR25_27146 (Proteasome subunit beta); WR25_04865 (Proteasome endopeptidase complex); WR25_16835 (Uncharacterized protein) -> Proteasome core complex
WR25_13726 (Proteasome subunit beta); WR25_15655 (Proteasome endopeptidase complex); WR25_21453 (Proteasome endopeptidase complex); WR25_13662 (Uncharacterized protein); WR25_27146 (Proteasome subunit beta) -> Proteasome beta-type subunit, conserved site, and Threonine-type endopeptidase activity
WR25_01856 (Uncharacterized protein); WR25_02205 (Uncharacterized protein); WR25_08960 (ANK_REP_REGION domain-containing protein); WR25_03230 (Uncharacterized protein); WR25_07022 (ANK_REP_REGION domain-containing protein); WR25_22182 (Uncharacterized protein) -> Mixed, incl. E3 ubiquitin-protein ligase RNF146, and Ankyrin, UPA domain
WR25_24107 (Uncharacterized protein); WR25_15759 (Uncharacterized protein); WR25_15013 (TIP120 domain-containing protein); WR25_01836 (UBIQUITIN_CONJUGAT_2 domain-containing protein); WR25_20918 (Cullin domain-containing protein); WR25_18053 (PCI domain-containing protein); WR25_23732 (Zf-rbx1 domain-containing protein); WR25_02273 (CULLIN_2 domain-containing protein); WR25_11513 (ANK_REP_REGION domain-containing protein); WR25_00141 (Uncharacterized protein); WR25_25840 (Uncharacterized protein); WR25_00260 (MPN domain-containing protein); WR25_06639 (VHL domain-containing protein); WR25_05154 (E2_bind domain-containing protein); WR25_18391 (NEDD8-activating enzyme E1 regulatory subunit); WR25_13916 (Uncharacterized protein); WR25_10919 (MPN domain-containing protein); WR25_18574 (Defective in cullin neddylation protein); WR25_14259 (UBIQUITIN_CONJUGAT_2 domain-containing protein); WR25_18716 (Defective in cullin neddylation protein); WR25_11835 (F-box domain-containing protein); WR25_11628 (TIP120 domain-containing protein); WR25_13656 (F-box domain-containing protein); WR25_06592 (CULLIN_2 domain-containing protein); WR25_09224 (PCI domain-containing protein); WR25_17663 (UBIQUITIN_CONJUGAT_2 domain-containing protein); WR25_20618 (CULLIN_2 domain-containing protein); WR25_12134 (RING-type domain-containing protein); WR25_13008 (PCI domain-containing protein); WR25_08087 (Skp1 domain-containing protein); WR25_22663 (Uncharacterized protein); WR25_15971 (Ubiquitin-like domain-containing protein); WR25_03299 (FBA domain-containing protein); WR25_03321 (Uncharacterized protein); WR25_04768 (CULLIN_2 domain-containing protein); WR25_04772 (Uncharacterized protein); WR25_10222 (Ubiquitin-like domain-containing protein); WR25_03181 (Uncharacterized protein); WR25_02603 (Ubiquitin-like domain-containing protein); WR25_25117 (F-box domain-containing protein); WR25_17971 (F-box domain-containing protein); WR25_14462 (NEDD8-activating enzyme E1 regulatory subunit); WR25_06130 (CULLIN_2 domain-containing protein); WR25_04542 (Uncharacterized protein); WR25_03595 (PCI domain-containing protein); WR25_08276 (UBIQUITIN_CONJUGAT_2 domain-containing protein); WR25_14171 (UBIQUITIN_CONJUGAT_2 domain-containing protein); WR25_14213 (Uncharacterized protein); WR25_04811 (F-box domain-containing protein); WR25_05588 (Skp1_POZ domain-containing protein); WR25_23120 (CULLIN_2 domain-containing protein); WR25_05585 (CULLIN_2 domain-containing protein); WR25_19647 (Skp1_POZ domain-containing protein); WR25_11933 (CULLIN_2 domain-containing protein); WR25_03405 (E2_bind domain-containing protein); WR25_18090 (ULP_PROTEASE domain-containing protein); WR25_04365 (Uncharacterized protein); WR25_05768 (CULLIN_2 domain-containing protein); WR25_01322 (Uncharacterized protein) -> Mixed, incl. SCF-dependent proteasomal ubiquitin-dependent protein catabolic process, and Protein neddylation
WR25_24107 (Uncharacterized protein); WR25_15759 (Uncharacterized protein); WR25_01836 (UBIQUITIN_CONJUGAT_2 domain-containing protein); WR25_20918 (Cullin domain-containing protein); WR25_18053 (PCI domain-containing protein); WR25_23732 (Zf-rbx1 domain-containing protein); WR25_11513 (ANK_REP_REGION domain-containing protein); WR25_00141 (Uncharacterized protein); WR25_25840 (Uncharacterized protein); WR25_00260 (MPN domain-containing protein); WR25_06639 (VHL domain-containing protein); WR25_05154 (E2_bind domain-containing protein); WR25_18391 (NEDD8-activating enzyme E1 regulatory subunit); WR25_13916 (Uncharacterized protein); WR25_10919 (MPN domain-containing protein); WR25_18574 (Defective in cullin neddylation protein); WR25_14259 (UBIQUITIN_CONJUGAT_2 domain-containing protein); WR25_18716 (Defective in cullin neddylation protein); WR25_11628 (TIP120 domain-containing protein); WR25_06592 (CULLIN_2 domain-containing protein); WR25_09224 (PCI domain-containing protein); WR25_17663 (UBIQUITIN_CONJUGAT_2 domain-containing protein); WR25_20618 (CULLIN_2 domain-containing protein); WR25_12134 (RING-type domain-containing protein); WR25_13008 (PCI domain-containing protein); WR25_08087 (Skp1 domain-containing protein); WR25_22663 (Uncharacterized protein); WR25_15971 (Ubiquitin-like domain-containing protein); WR25_03299 (FBA domain-containing protein); WR25_03321 (Uncharacterized protein); WR25_04768 (CULLIN_2 domain-containing protein); WR25_04772 (Uncharacterized protein); WR25_10222 (Ubiquitin-like domain-containing protein); WR25_03181 (Uncharacterized protein); WR25_02603 (Ubiquitin-like domain-containing protein); WR25_14462 (NEDD8-activating enzyme E1 regulatory subunit); WR25_06130 (CULLIN_2 domain-containing protein); WR25_03595 (PCI domain-containing protein); WR25_08276 (UBIQUITIN_CONJUGAT_2 domain-containing protein); WR25_14171 (UBIQUITIN_CONJUGAT_2 domain-containing protein); WR25_05588 (Skp1_POZ domain-containing protein); WR25_23120 (CULLIN_2 domain-containing protein); WR25_05585 (CULLIN_2 domain-containing protein); WR25_19647 (Skp1_POZ domain-containing protein); WR25_11933 (CULLIN_2 domain-containing protein); WR25_03405 (E2_bind domain-containing protein); WR25_18090 (ULP_PROTEASE domain-containing protein); WR25_04365 (Uncharacterized protein); WR25_05768 (CULLIN_2 domain-containing protein); WR25_01322 (Uncharacterized protein) -> Mixed, incl. Regulation of BACH1 activity, and Protein neddylation
WR25_24107 (Uncharacterized protein); WR25_01836 (UBIQUITIN_CONJUGAT_2 domain-containing protein); WR25_20918 (Cullin domain-containing protein); WR25_00141 (Uncharacterized protein); WR25_25840 (Uncharacterized protein); WR25_05154 (E2_bind domain-containing protein); WR25_18391 (NEDD8-activating enzyme E1 regulatory subunit); WR25_13916 (Uncharacterized protein); WR25_18574 (Defective in cullin neddylation protein); WR25_14259 (UBIQUITIN_CONJUGAT_2 domain-containing protein); WR25_18716 (Defective in cullin neddylation protein); WR25_11628 (TIP120 domain-containing protein); WR25_17663 (UBIQUITIN_CONJUGAT_2 domain-containing protein); WR25_20618 (CULLIN_2 domain-containing protein); WR25_12134 (RING-type domain-containing protein); WR25_08087 (Skp1 domain-containing protein); WR25_03299 (FBA domain-containing protein); WR25_03321 (Uncharacterized protein); WR25_04768 (CULLIN_2 domain-containing protein); WR25_04772 (Uncharacterized protein); WR25_10222 (Ubiquitin-like domain-containing protein); WR25_03181 (Uncharacterized protein); WR25_14462 (NEDD8-activating enzyme E1 regulatory subunit); WR25_06130 (CULLIN_2 domain-containing protein); WR25_08276 (UBIQUITIN_CONJUGAT_2 domain-containing protein); WR25_14171 (UBIQUITIN_CONJUGAT_2 domain-containing protein); WR25_05585 (CULLIN_2 domain-containing protein); WR25_19647 (Skp1_POZ domain-containing protein); WR25_11933 (CULLIN_2 domain-containing protein); WR25_03405 (E2_bind domain-containing protein); WR25_18090 (ULP_PROTEASE domain-containing protein); WR25_04365 (Uncharacterized protein); WR25_01322 (Uncharacterized protein) -> Protein neddylation, and Regulation of BACH1 activity
